Organism: Gregarina niphandrodes. Proteins placed by automatic annotation (unreviewed entries).

Member: very-long-chain (3R)-3-hydroxyacyl-CoA dehydratase (EC 4.2.1.134). Genes: GNI_084410 (A0A023B618)
  a very-long-chain (3R)-3-hydroxyacyl-CoA = a very-long-chain (2E)-enoyl-CoA + H2O [RHEA:45812]

Pathway: fatty acid biosynthesis (lipid metabolism) in Gregarina niphandrodes.
